Regulon: LOC107761268 targets
Species: Nicotiana tabacum
Database: PlantRegMap

Genes with the motif in their promoter (1882):
LOC107803310, LOC107798023, LOC107813831, LOC107815324, LOC107809257, LOC107827945, LOC107830139, LOC107816090, LOC107825912, LOC107798119, LOC107831992, LOC107831460, LOC107772372, LOC107819074, LOC107795264, LOC107782441, LOC107765807, LOC107831445, LOC107804607, LOC107759632, LOC107789395, LOC107823562, LOC107775721, LOC107781045, LOC107765839,
LOC107783129, LOC107832117, TRNAK-CUU, LOC107790775, LOC107821570, LOC107797347, LOC107779692, LOC107800029, LOC107824652, LOC107772157, LOC107769789, LOC107804851, LOC107771182, LOC107812501, LOC107810655, LOC107808590, LOC107786905, LOC107816344, LOC107782307, LOC107793650, LOC107815843, LOC107791884, LOC107803254, LOC107791422, LOC107795781,
LOC107803918, LOC107792264, LOC107785176, LOC107763777, LOC107768153, LOC107778925, LOC107828478, LOC107770918, LOC107820871, LOC107767710, LOC107765409, LOC107771716, LOC107789946, LOC107761134, LOC107813508, LOC107792167, LOC107807437, LOC107775031, LOC107813434, LOC107808464, LOC107808023, LOC107772785, LOC107767998, LOC107822348, LOC107797846,
LOC107792854, LOC107776081, LOC107800085, LOC107768891, LOC107783920, LOC107827325, LOC107769793, LOC107818960, LOC107808400, LOC107783182, LOC107775812, LOC107825288, LOC107799034, LOC107794390, LOC107766592, LOC107830725, LOC107780804, LOC107816614, LOC107793687, LOC107830746, LOC107781493, LOC107807954, LOC107774680, LOC107821165, LOC107819539,
LOC107821102, LOC107796551, LOC107770294, LOC107766738, LOC107815367, LOC107794425, LOC107784501, LOC107825526, LOC107761322, LOC107823952, trnL, LOC107832745, LOC107765104, LOC107759690, LOC107773715, LOC107794608, LOC107810619, LOC107817765, LOC107831033, LOC107781726, LOC107827680, LOC107779845, LOC107805483, LOC107805550, LOC107759879,
LOC107808114, LOC107768330, LOC107777210, LOC107761442, LOC107778801, LOC107762252, LOC107790537, LOC107784736, LOC107761061, LOC107821897, LOC107830714, LOC107821245, LOC107826105, LOC107808166, LOC107774992, LOC107811177, LOC107830582, LOC107818849, LOC107772179, LOC107790125, LOC107775876, LOC107771491, LOC107790241, LOC107785221, LOC107798232,
LOC107761344, LOC107813685, LOC107830677, LOC107768336, LOC107812207, LOC107828402, LOC107765608, LOC107797955, LOC107806291, LOC107797024, LOC107815958, LOC107790438, LOC107766402, LOC107827054, LOC107805024, LOC107830978, LOC107832492, LOC107801663, LOC107786530, LOC107765190, LOC107769962, LOC107783939, LOC107794721, LOC107804221, LOC107769861,
LOC107798371, LOC107792775, LOC107813644, LOC107799643, LOC107792051, LOC107808578, LOC107765572, LOC107796097, LOC107795361, LOC107810116, LOC107795418, LOC107789936, LOC107799927, LOC107817654, LOC107765301, LOC107760691, LOC107781240, LOC107816556, LOC107779939, LOC107826976, LOC107829295, LOC107807612, LOC107766044, LOC107826685, LOC107826377,
LOC107788558, LOC107815898, LOC107767860, LOC107806914, LOC107775162, LOC107782227, LOC107791933, LOC107796734, LOC107806391, LOC107767321, LOC107793334, LOC107805721, LOC107786158, LOC107824643, LOC107775443, LOC107799434, LOC107817477, LOC107779291, LOC107766895, LOC107800395, LOC107830751, LOC107764779, LOC107811283, LOC107814404, LOC107785330,
LOC107823187, LOC107805073, LOC107800832, LOC107829960, LOC107810432, LOC107800213, LOC107774372, LOC107769713, LOC107760831, LOC107821671, LOC107803018, LOC107770888, LOC107828817, LOC107771784, LOC107804679, LOC107796220, LOC107784328, LOC107769452, LOC107767906, LOC107761405, LOC107820932, LOC107777163, LOC107771724, LOC107831264, LOC107793045,
LOC107765921, LOC107764113, LOC107805615, TRNAP-AGG, LOC107772440, LOC107806059, LOC107808884, LOC107820065, LOC107819731, LOC107831681, LOC107760842, LOC107788032, LOC107790100, LOC107767208, LOC107781756, LOC107765208, LOC107793221, LOC107805123, LOC107792537, LOC107827910, LOC107830090, LOC107814707, LOC107822666, LOC107783721, LOC107787680,
LOC107793547, LOC107825727, LOC107777551, LOC107767470, LOC107791554, LOC107801643, LOC107812013, LOC107760109, LOC107809973, LOC107783266, LOC107807206, LOC107802207, LOC107786434, LOC107768358, LOC107783162, LOC107821034, LOC107831359, LOC107759015, LOC107803293, LOC107790036, LOC107765933, LOC107782983, LOC107791902, LOC107792298, LOC107801310,
LOC107765402, LOC107828532, LOC107814249, LOC107800936, LOC107771003, LOC107781615, LOC107812069, LOC107794663, LOC107779651, LOC107776316, LOC107812681, LOC107831218, LOC107821943, LOC107827784, TRNAV-UAC, LOC107763159, LOC107762917, LOC107816860, LOC107785592, LOC107804182, LOC107765955, LOC107801787, NitaCp072, LOC107816534, LOC107799502,
LOC107783325, LOC107825190, LOC107765069, LOC107780581, LOC107782916, LOC107763317, LOC107774528, LOC107829478, LOC107831403, LOC107766591, LOC107775600, LOC107795834, LOC107797534, LOC107804276, LOC107792806, LOC107806621, LOC107790385, LOC107775382, LOC107791339, LOC107770946, LOC107770636, LOC107812532, LOC107818655, LOC107777136, LOC107799120,
LOC107778633, LOC107783876, LOC107820512, LOC107788331, LOC107798941, LOC107811032, LOC107807895, LOC107765045, LOC107784318, LOC107776064, LOC107774246, LOC107808345, LOC107797921, LOC107828108, LOC107782870, LOC107825826, LOC107801353, LOC107822464, LOC107762032, LOC107759763, LOC107824953, LOC107814177, LOC107822089, LOC107800017, LOC107775421,
LOC107793675, LOC107801169, LOC107822143, LOC107805130, LOC107801845, LOC107759872, LOC107821584, LOC107821642, LOC107792165, LOC107828523, LOC107792295, LOC107763174, LOC107794163, LOC107832097, LOC107829309, LOC107816843, LOC107817704, LOC107815171, TRNAH-GUG, LOC107799043, LOC107782022, LOC107831819, LOC107796907, LOC107774629, LOC107771534,
LOC107810331, LOC107783514, LOC107807139, LOC107788181, TRNAL-AAG, LOC107768849, LOC107767246, LOC107812893, LOC107811737, LOC107829424, LOC107789082, LOC107792838, LOC107798901, LOC107820555, LOC107800797, LOC107818529, LOC107832408, LOC107785956, LOC107759869, LOC107792057, LOC107777171, LOC107785350, LOC107805218, LOC107804013, LOC107802119,
LOC107795028, LOC107788139, LOC107830038, LOC107821322, LOC107798258, LOC107768237, LOC107803764, LOC107774987, LOC107826533, LOC107825715, LOC107759204, LOC107820850, LOC107802076, LOC107790514, LOC107817111, LOC107778975, LOC107824588, LOC107791893, LOC107766692, LOC107823116, LOC107826837, LOC107818024, LOC107810458, LOC107820369, LOC107798369,
LOC107832054, LOC107796623, LOC107778512, LOC107822282, LOC107770108, LOC107794103, LOC107773783, LOC107807834, LOC107771691, LOC107763736, LOC107819184, LOC107794516, LOC107821467, LOC107811136, LOC107789360, LOC107771318, LOC107759186, LOC107798413, LOC107827482, LOC107813173, LOC107780927, LOC107803389, LOC107824408, TRNAD-GUC, LOC107778083,
LOC107776485, LOC107808947, LOC107783068, LOC107800364, LOC107764132, LOC107814193, LOC107784130, LOC107792312, LOC107814753, LOC107774602, LOC107783232, LOC107788837, LOC107794288, LOC107802408, LOC107821681, LOC107760983, LOC107787227, LOC107761256, LOC107798035, LOC107761994, LOC107809718, LOC107772166, LOC107779887, LOC107800196, LOC107829872,
LOC107819513, LOC107805969, LOC107766673, LOC107790045, LOC107799309, LOC107797858, LOC107790079, LOC107779638, LOC107762647, LOC107821859, LOC107788808, LOC107764223, LOC107774179, LOC107796999, LOC107781043, LOC107780320, LOC107824764, LOC107778330, LOC107795122, LOC107811409, LOC107786398, LOC107786597, LOC107778522, LOC107790560, LOC107809931,
LOC107786985, LOC107797904, LOC107765194, LOC107784727, LOC107767852, LOC107772221, LOC107820278, LOC107766247, LOC107829524, LOC107821778, LOC107810256, LOC107772155, LOC107783326, LOC107816888, LOC107828632, LOC107828387, LOC107777625, LOC107765451, LOC107808485, LOC107826673, LOC107785062, LOC107804247, LOC107793884, LOC107821401, LOC107812602,
LOC107768710, LOC107796929, LOC107802066, LOC107781295, LOC107830689, LOC107759445, LOC107768362, LOC107816904, LOC107806262, LOC107763556, LOC107768031, LOC107785185, LOC107782190, LOC107817630, LOC107773485, LOC107799071, LOC107774406, LOC107763876, LOC107809848, LOC107804787, LOC107764330, LOC107832347, LOC107829575, LOC107824486, LOC107779532,
LOC107759845, LOC107815308, LOC107808229, LOC107813573, LOC107784647, LOC107799852, LOC107759669, LOC107801081, LOC107827197, LOC107813347, LOC107832667, LOC107774065, LOC107784969, LOC107821482, LOC107810783, LOC107774519, LOC107792412, LOC107823883, LOC107800582, LOC107814524, LOC107769832, LOC107831535, LOC107795663, LOC107830735, LOC107774431,
LOC107794101, LOC107803595, LOC107795777, LOC107772886, LOC107801992, LOC107790087, LOC107832342, LOC107797953, LOC107767195, LOC107816589, LOC107799858, LOC107806669, LOC107770012, LOC107832243, LOC107766554, LOC107779415, LOC107784810, LOC107811873, LOC107799166, LOC107797779, LOC107789566, LOC107827971, LOC107783287, LOC107761158, LOC107782149,
LOC107800635, LOC107779568, LOC107825235, LOC107825014, LOC107788484, LOC107764386, LOC107792903, LOC107816116, LOC107827470, LOC107815566, LOC107793764, LOC107805542, LOC107829265, LOC107802488, LOC107809639, LOC107800829, LOC107818711, LOC107780698, LOC107775405, LOC107765527, LOC107776276, LOC107803146, LOC107780608, LOC107824830, ndhK,
LOC107770494, LOC107782348, LOC107787567, LOC107807824, LOC107806544, LOC107791862, LOC107790487, LOC107786526, LOC107825118, LOC107820133, LOC107773476, LOC107762869, LOC107781985, LOC107761744, LOC107818721, LOC107769461, LOC107789107, LOC107832416, LOC107793471, LOC107793770, LOC107828925, LOC107782814, LOC107776390, LOC107785628, LOC107821186,
LOC107786945, LOC107768626, LOC107778370, LOC107765931, LOC107793971, LOC107810973, LOC107831406, LOC107774499, LOC107764192, LOC107810779, TRNAE-CUC, LOC107794344, LOC107773440, LOC107798341, LOC107796307, LOC107796758, LOC107814837, LOC107777488, LOC107771902, LOC107814196, LOC107800661, LOC107770415, LOC107828861, LOC107822004, LOC107761314,
LOC107830275, LOC107761287, LOC107767210, LOC107781020, LOC107765637, LOC107761691, LOC107777979, LOC107817187, LOC107803902, LOC107775067, LOC107799634, LOC107765943, LOC107780961, LOC107786829, LOC107830406, LOC107821281, LOC107776731, LOC107823201, LOC107778204, LOC107768491, TRNAN-GUU, LOC107803162, LOC107777240, LOC107805012, LOC107792490,
LOC107782671, LOC107781217, LOC107770505, LOC107811116, LOC107799626, LOC107799665, LOC107783081, LOC107830449, LOC107793309, LOC107759233, LOC107828131, LOC107809010, LOC107800696, LOC107807433, TRNAF-GAA, TRNAK-UUU, LOC107802876, LOC107783125, LOC107816997, LOC107767520, LOC107831469, LOC107776864, LOC107759288, LOC107769715, LOC107817251,
LOC107818757, LOC107774253, LOC107774844, LOC107782192, LOC107793651, LOC107804437, LOC107784059, LOC107818609, LOC107759309, LOC107827841, LOC107814993, LOC107775383, LOC107791091, LOC107772377, LOC107825902, LOC107764476, LOC107779840, LOC107792236, LOC107788440, LOC107797088, LOC107792009, LOC107772374, LOC107786777, LOC107774740, LOC107780892,
LOC107765116, LOC107772509, LOC107813393, LOC107781160, LOC107776464, LOC107771232, LOC107811720, LOC107816401, LOC107818217, LOC107796159, ndhC, LOC107768753, LOC107831662, LOC107771512, LOC107825592, LOC107810472, LOC107784439, LOC107795544, LOC107777997, LOC107789214, LOC107787030, LOC107792361, LOC107826322, LOC107821178, LOC107760544,
LOC107779395, LOC107821666, LOC107809460, LOC107800847, LOC107803005, LOC107816882, LOC107770659, LOC107778243, LOC107774120, LOC107793342, LOC107791262, LOC107777780, TRNAA-UGC, LOC107812838, TRNAA-CGC, LOC107774109, LOC107765499, LOC107817579, LOC107777560, LOC107761233, LOC107794300, LOC107760238, LOC107760455, LOC107813354, LOC107794282,
LOC107804807, LOC107818907, LOC107821659, LOC107818612, LOC107768225, LOC107825208, LOC107822118, rps14, LOC107768013, LOC107778723, LOC107782807, LOC107803899, LOC107765667, LOC107781619, LOC107790647, LOC107763242, LOC107802178, orf114a, LOC107806836, LOC107791808, LOC107793934, LOC107768786, LOC107798684, LOC107824021, LOC107766681,
LOC107803913, LOC107831368, LOC107776603, LOC107815479, LOC107767260, LOC107774330, LOC107827729, LOC107801309, LOC107818360, LOC107818773, LOC107775094, LOC107789583, LOC107763971, LOC107824725, LOC107827718, LOC107793038, LOC107790608, LOC107785481, LOC107801642, LOC107799775, LOC107807017, LOC107759320, LOC107760673, LOC107786573, LOC107822911,
LOC107781730, LOC107802552, LOC107785743, LOC107830394, LOC107795683, LOC107778783, LOC107786477, LOC107812201, LOC107806586, LOC107786501, LOC107792081, LOC107784662, LOC107759461, LOC107817971, LOC107818567, LOC107805956, LOC107808341, LOC107789923, LOC107779361, LOC107778316, LOC107824864, LOC107824433, LOC107792360, LOC107794957, LOC107820785,
LOC107803870, LOC107790556, LOC107832603, LOC107782181, LOC107827898, LOC107769954, LOC107794295, LOC107774818, LOC107798090, LOC107775906, LOC107802551, LOC107812151, LOC107818981, LOC107766593, LOC107769689, LOC107778389, LOC107767547, LOC107761192, LOC107768951, LOC107820547, LOC107775865, LOC107781191, LOC107820739, LOC107807677, LOC107788796,
LOC107808588, LOC107767792, LOC107762063, LOC107788625, LOC107774387, LOC107813918, LOC107769978, LOC107826242, LOC107820227, LOC107761081, LOC107785321, LOC107763798, LOC107812352, LOC107785232, LOC107765821, LOC107777922, LOC107805165, LOC107809647, LOC107785618, LOC107793434, LOC107814574, LOC107826786, LOC107812362, LOC107795454, LOC107785076,
LOC107824231, NitaCp098, LOC107761540, LOC107815703, LOC107804149, LOC107793493, LOC107802489, LOC107797819, LOC107777129, LOC107788530, LOC107792158, LOC107778954, LOC107802225, LOC107825067, LOC107799105, LOC107799055, LOC107793962, LOC107822370, LOC107783235, LOC107765505, LOC107808631, LOC107785786, TRNAT-UGU, LOC107759896, LOC107765515,
LOC107798416, LOC107812573, LOC107789173, LOC107766493, LOC107807714, LOC107820900, LOC107783160, LOC107811949, LOC107766423, LOC107826980, LOC107765349, LOC107817856, LOC107761389, LOC107803477, LOC107792115, LOC107775607, LOC107820429, LOC107792039, LOC107768721, LOC107813191, LOC107799352, LOC107769836, LOC107796364, LOC107809205, LOC107822072,
LOC107764300, TRNAL-CAA, LOC107782565, LOC107807469, LOC107778979, LOC107831682, TRNAM-CAU, LOC107763402, LOC107813891, LOC107771311, LOC107785303, LOC107763276, LOC107830860, LOC107778736, LOC107827433, LOC107824584, LOC107804005, LOC107771372, LOC107764096, LOC107812793, LOC107776548, LOC107793903, LOC107773845, LOC107812392, LOC107816474,
LOC107830511, LOC107828902, LOC107830114, LOC107817936, LOC107778266, LOC107776204, LOC107771067, LOC107781188, LOC107792327, LOC107802042, TRNAI-AAU, LOC107831201, LOC107824872, LOC107829849, LOC107783447, LOC107778057, LOC107799206, LOC107784750, LOC107811608, LOC107816468, LOC107772376, LOC107767040, LOC107786924, LOC107806258, LOC107766023,
LOC107811515, LOC107804128, LOC107831323, LOC107791923, LOC107798850, LOC107768379, LOC107771465, LOC107807282, LOC107807898, LOC107786908, LOC107806591, LOC107760002, LOC107764688, LOC107824538, LOC107802921, LOC107778382, LOC107775670, LOC107797756, LOC107806186, LOC107826742, LOC107821416, LOC107823015, LOC107830447, LOC107776767, LOC107808010,
LOC107817069, LOC107767679, LOC107789942, LOC107790882, LOC107785084, LOC107816711, LOC107790822, LOC107825178, LOC107816659, LOC107770467, LOC107805148, LOC107778957, LOC107779254, LOC107776557, LOC107794727, LOC107822797, LOC107827052, LOC107785095, LOC107771192, LOC107760764, LOC107818101, LOC107782990, LOC107822949, LOC107775439, LOC107793048,
TRNAQ-CUG, LOC107789989, LOC107804030, LOC107797424, LOC107799399, LOC107829077, LOC107798593, LOC107797934, LOC107783521, LOC107795051, LOC107765519, LOC107772264, LOC107785220, LOC107769147, LOC107824805, LOC107789153, LOC107760082, LOC107824308, LOC107826159, LOC107826258, LOC107760205, LOC107784793, LOC107817934, LOC107818492, LOC107807667,
LOC107773480, LOC107801444, LOC107784758, LOC107774935, LOC107805065, LOC107782238, LOC107801190, LOC107759425, LOC107805703, LOC107809917, LOC107770703, LOC107766871, LOC107774558, LOC107792382, LOC107774836, LOC107825643, LOC107794486, LOC107789008, LOC107789027, LOC107796973, LOC107778893, LOC107785508, LOC107772305, LOC107831102, LOC107802925,
LOC107801046, rpl33, LOC107772774, LOC107764438, LOC107791967, LOC107793579, LOC107791081, LOC107773755, LOC107790502, LOC107796559, LOC107760010, LOC107770631, LOC107764278, LOC107817591, LOC107775969, LOC107824195, LOC107759951, LOC107822616, LOC107789909, LOC107794160, LOC107779559, LOC107798998, LOC107786794, LOC107766747, LOC107762759,
LOC107786622, LOC107771869, LOC107801418, LOC107815239, LOC107802329, LOC107795084, LOC107804402, LOC107822642, LOC107804691, LOC107760116, LOC107808725, LOC107800377, LOC107814346, LOC107776046, LOC107806149, LOC107814813, LOC107829485, LOC107805553, LOC107827063, LOC107828749, LOC107764156, LOC107771285, LOC107776719, LOC107797587, LOC107785363,
LOC107805583, LOC107781577, LOC107782841, LOC107786915, LOC107783643, LOC107789305, LOC107794654, LOC107797391, LOC107797631, LOC107768395, LOC107794045, LOC107810361, LOC107799516, LOC107808809, LOC107792393, LOC107829998, LOC107788593, LOC107778275, LOC107804818, LOC107781229, LOC107831247, LOC107804109, LOC107773627, LOC107784502, LOC107821148,
LOC107778334, LOC107762120, LOC107827010, LOC107788271, LOC107800675, LOC107769139, LOC107823085, LOC107777275, LOC107788590, LOC107763964, LOC107826815, LOC107779601, LOC107803325, LOC107786873, LOC107799298, LOC107783957, LOC107774456, LOC107793925, LOC107786282, LOC107801149, LOC107780780, LOC107802118, LOC107804881, LOC107805349, LOC107771323,
LOC107759212, LOC107768995, LOC107791173, LOC107763867, LOC107780963, LOC107769953, LOC107786538, LOC107763236, LOC107822220, LOC107808299, LOC107810525, LOC107820609, LOC107773215, LOC107764045, LOC107830359, LOC107761093, LOC107788384, rpl16, LOC107813122, LOC107776449, LOC107820516, LOC107778250, LOC107809234, LOC107765516, LOC107828021,
LOC107789432, LOC107830428, LOC107813054, LOC107782971, LOC107767593, LOC107823466, LOC107808011, LOC107759822, LOC107779233, LOC107797613, LOC107759151, LOC107824894, LOC107799871, LOC107821556, LOC107817950, LOC107803859, LOC107831440, LOC107760811, LOC107760526, LOC107778127, LOC107821991, LOC107780543, LOC107824601, LOC107775306, LOC107806356,
LOC107820501, LOC107818863, LOC107814580, LOC107796595, LOC107827792, LOC107773697, LOC107793456, LOC107770992, LOC107761912, LOC107799202, LOC107806172, LOC107771929, LOC107788135, LOC107792904, LOC107795879, LOC107786552, LOC107823924, LOC107798221, LOC107801792, LOC107777195, ndhB, LOC107812056, LOC107761396, LOC107799914, LOC107767730,
LOC107811061, LOC107801005, LOC107759500, LOC107777729, LOC107792019, LOC107765757, LOC107771886, LOC107771637, LOC107801453, LOC107775679, LOC107801379, LOC107830461, LOC107797591, LOC107782660, LOC107823042, LOC107800712, LOC107769839, LOC107791800, LOC107800488, LOC107808922, LOC107822800, LOC107805946, LOC107769115, LOC107801839, LOC107781978,
LOC107821619, LOC107774124, LOC107776967, LOC107766390, LOC107799530, LOC107808054, LOC107783564, LOC107819929, LOC107765075, LOC107826577, LOC107824929, LOC107764345, LOC107776326, LOC107772646, LOC107787833, LOC107773566, LOC107825877, LOC107820615, LOC107828711, LOC107804455, LOC107790013, LOC107793014, LOC107778006, LOC107765483, LOC107761345,
LOC107774871, LOC107775544, LOC107774644, LOC107811579, LOC107812947, LOC107782146, LOC107789753, LOC107794656, LOC107828237, LOC107783099, LOC107777899, LOC107772234, LOC107778055, LOC107820184, LOC107763720, LOC107828624, LOC107815282, LOC107773539, LOC107820020, LOC107827733, LOC107778856, LOC107768441, LOC107773458, LOC107802519, LOC107802702,
LOC107790214, LOC107815061, LOC107805425, LOC107809856, LOC107790780, LOC107814252, LOC107776224, LOC107771485, LOC107811793, LOC107763379, LOC107827785, LOC107763076, LOC107828346, LOC107798191, LOC107810198, LOC107774722, LOC107796129, LOC107827563, LOC107806759, LOC107776057, LOC107825973, LOC107808440, LOC107827583, LOC107819978, LOC107800733,
LOC107822001, LOC107790150, LOC107827976, LOC107792763, LOC107784363, LOC107820789, LOC107807343, LOC107781171, LOC107790270, LOC107767971, LOC107767809, LOC107795417, LOC107821734, LOC107784807, LOC107812959, LOC107811977, LOC107826503, LOC107760823, LOC107786539, LOC107767381, LOC107796624, LOC107829695, LOC107777079, LOC107809969, LOC107821138,
LOC107774782, LOC107764749, LOC107760851, LOC107785868, LOC107784871, LOC107769467, LOC107810769, LOC107760254, LOC107802132, LOC107812689, LOC107818122, LOC107792311, LOC107824449, LOC107812456, LOC107782849, LOC107769702, LOC107792505, LOC107766376, LOC107770691, LOC107792456, LOC107826698, LOC107762243, LOC107776069, LOC107819454, LOC107769503,
LOC107827527, LOC107812756, LOC107762200, LOC107761524, LOC107776338, LOC107773397, LOC107804102, LOC107815333, LOC107796659, LOC107782023, LOC107808272, LOC107771091, LOC107781536, LOC107782253, LOC107817641, LOC107759725, LOC107786126, LOC107795902, LOC107832620, LOC107761698, LOC107776597, LOC107775772, LOC107781271, LOC107778004, LOC107828318,
LOC107805350, LOC107817977, LOC107784057, LOC107765778, LOC107823682, LOC107797674, LOC107816213, LOC107809616, LOC107814572, LOC107786013, LOC107803670, LOC107811652, LOC107819997, LOC107791662, LOC107795619, LOC107823507, LOC107789240, LOC107825740, LOC107813862, LOC107785680, LOC107783293, LOC107789994, LOC107788151, LOC107788632, LOC107779629,
LOC107774341, LOC107825900, LOC107811289, LOC107810134, LOC107784323, LOC107760987, LOC107764500, LOC107807453, LOC107793874, LOC107804016, LOC107826999, LOC107795868, LOC107801350, LOC107780731, LOC107786068, LOC107801549, LOC107806699, LOC107776713, LOC107798761, LOC107780933, LOC107811134, LOC107799299, LOC107804553, LOC107819844, LOC107795311,
LOC107803102, LOC107777041, LOC107831198, LOC107772403, LOC107825883, LOC107812418, LOC107789211, LOC107791693, LOC107813278, LOC107831244, LOC107781129, LOC107759466, LOC107788377, LOC107798676, LOC107775623, LOC107778718, LOC107813789, LOC107808059, LOC107776353, LOC107783346, LOC107805867, LOC107782963, LOC107792217, LOC107824262, LOC107779818,
LOC107775622, LOC107827013, LOC107813876, LOC107816138, LOC107807994, LOC107819975, LOC107763449, LOC107785660, LOC107772821, LOC107823870, LOC107780844, LOC107831798, LOC107800337, LOC107829164, LOC107809640, LOC107818665, LOC107767390, LOC107778628, LOC107810267, LOC107798791, LOC107819428, LOC107791859, LOC107794459, LOC107768962, LOC107788150,
LOC107771174, LOC107815553, LOC107806609, LOC107770573, LOC107804673, LOC107776712, LOC107817286, LOC107809526, LOC107795205, LOC107830603, LOC107815787, LOC107801545, LOC107828404, LOC107765254, TRNAC-GCA, LOC107802630, LOC107813535, LOC107783360, LOC107828375, LOC107799343, LOC107802839, LOC107822082, LOC107789453, LOC107828048, LOC107781617,
LOC107822070, LOC107764947, LOC107768251, LOC107784751, LOC107832013, LOC107800622, LOC107793889, LOC107773464, LOC107778654, LOC107802913, LOC107796693, LOC107812459, LOC107773531, LOC107778348, LOC107766734, LOC107770493, LOC107765518, LOC107777338, LOC107825427, LOC107807336, LOC107786231, LOC107769018, LOC107823050, LOC107814083, LOC107809531,
LOC107829143, LOC107809980, LOC107818476, LOC107826568, LOC107770902, LOC107785092, LOC107760661, LOC107810806, LOC107821428, LOC107773862, LOC107786232, LOC107799802, LOC107780047, LOC107766440, LOC107827701, LOC107825100, LOC107787031, LOC107768913, LOC107829202, LOC107781998, LOC107772288, LOC107818147, LOC107779998, LOC107815907, LOC107813691,
LOC107767160, LOC107820186, LOC107809918, LOC107777828, LOC107763089, LOC107796330, LOC107816995, LOC107824891, LOC107767567, LOC107806627, LOC107805250, LOC107807516, LOC107782564, LOC107802614, LOC107778476, LOC107811395, LOC107793942, LOC107775685, LOC107786028, LOC107811960, LOC107817974, LOC107780864, LOC107808086, LOC107823239, LOC107800285,
LOC107784292, LOC107809790, LOC107823532, LOC107767765, LOC107791920, LOC107818824, LOC107759187, LOC107784536, LOC107764203, LOC107805979, LOC107770103, LOC107816228, LOC107784183, LOC107813024, LOC107829116, LOC107794065, LOC107805744, LOC107774654, LOC107813284, LOC107819795, LOC107832659, LOC107795207, LOC107822099, LOC107821544, LOC107815013,
LOC107787173, LOC107765780, LOC107798753, LOC107807682, LOC107779120, LOC107759686, LOC107781476, LOC107817917, LOC107804971, LOC107826542, LOC107778231, LOC107776308, LOC107779982, LOC107773908, LOC107797619, LOC107759147, LOC107808547, LOC107759890, LOC107796639, LOC107759695, LOC107777013, LOC107795523, LOC107793256, LOC107809036, LOC107815081,
LOC107796034, LOC107822492, LOC107830292, LOC107810461, LOC107785143, LOC107769987, LOC107779782, LOC107765716, LOC107818150, LOC107802154, LOC107770284, LOC107782025, LOC107810920, LOC107812077, LOC107765774, LOC107812114, LOC107803957, LOC107793440, LOC107803548, LOC107776254, LOC107826589, LOC107804089, LOC107816963, LOC107762901, LOC107768326,
LOC107818469, LOC107816712, LOC107817607, LOC107788092, LOC107789345, LOC107830628, LOC107805340, LOC107770734, LOC107825070, LOC107779210, LOC107821318, LOC107802568, LOC107832627, TRNAL-CAG, LOC107766570, LOC107818505, LOC107791571, LOC107766568, LOC107790909, LOC107767658, LOC107831547, LOC107762661, LOC107824867, TRNAH-AUG, LOC107764685,
LOC107800184, LOC107774889, LOC107799764, LOC107795120, LOC107782221, LOC107786151, LOC107773519, LOC107774671, LOC107824957, LOC107817957, LOC107792949, LOC107830935, LOC107804074, LOC107782549, LOC107782689, LOC107798567, LOC107818947, LOC107783004, LOC107816341, LOC107827708, LOC107763843, LOC107794400, LOC107789000, LOC107790427, LOC107760855,
LOC107821714, LOC107799782, LOC107815286, LOC107766013, LOC107760608, LOC107769687, LOC107771787, LOC107797632, LOC107783121, LOC107759239, LOC107759381, LOC107803683, LOC107767848, LOC107763643, LOC107785520, LOC107824227, LOC107803795, LOC107813319, LOC107788419, LOC107822184, LOC107771706, LOC107803262, LOC107832520, LOC107809572, LOC107759881,
LOC107817497, LOC107759649, LOC107805475, LOC107822350, LOC107809184, LOC107791396, TRNAR-ACG, LOC107783945, LOC107823220, LOC107781902, LOC107767968, LOC107768882, LOC107773136, LOC107776897, LOC107796355, LOC107818684, LOC107791011, LOC107761031, LOC107820878, LOC107819166, LOC107779158, LOC107818703, LOC107804359, LOC107822864, LOC107804538,
LOC107794162, LOC107829191, LOC107819732, LOC107760826, LOC107795308, LOC107770777, LOC107780885
